Organism: Eucalyptus grandis
Source: MapMan bin assignment (PLAZA 5.0)

GDP-D-mannose (4):
LOC104419311, LOC104422532, LOC104426301, LOC104454336

GDP-L-fucose (3):
LOC104422747 LOC104436713 LOC104445349

UDP-D-glucuronic acid (7):
LOC104450548, LOC104422018, LOC104453990, LOC104425998, Eucgr.I01731, MIOX, LOC104449934

UDP-D-galacturonic acid (7):
- LOC104441860 (UDP-glucuronate 4-epimerase 3)
- LOC104437317 (galacturonokinase)
- LOC104443724 (UDP-glucuronate 4-epimerase 3)
- LOC104414284 (UDP-glucuronate 4-epimerase 6)
- LOC104442249 (UDP-glucuronate 4-epimerase 3)
- LOC104436718 (UDP-glucuronate 4-epimerase 1)
- LOC104436004 (UDP-glucuronate 4-epimerase 1)

UDP-D-xylose (8):
- Eucgr.B00451
- LOC104415154 (UDP-glucuronic acid decarboxylase 4)
- LOC104421249 (UDP-D-apiose/UDP-D-xylose synthase 2)
- LOC104434023 (UDP-D-apiose/UDP-D-xylose synthase 2)
- LOC104436256 (UDP-glucuronic acid decarboxylase 1)
- LOC104454284 (UDP-glucuronic acid decarboxylase 5)
- LOC104456753 (UDP-glucuronic acid decarboxylase 2)
- UXS1 (UDP-glucuronate decarboxylase 1)

Rhamnose (4):
- LOC104450065 (trifunctional UDP-glucose 4,6-dehydratase/UDP-4-keto-6-deoxy-D-glucose 3,5-epimerase/UDP-4-keto-L-rhamnose-reductase RHM1)
- LOC104441810 (bifunctional dTDP-4-dehydrorhamnose 3,5-epimerase/dTDP-4-dehydrorhamnose reductase)
- LOC104425031 (trifunctional UDP-glucose 4,6-dehydratase/UDP-4-keto-6-deoxy-D-glucose 3,5-epimerase/UDP-4-keto-L-rhamnose-reductase RHM1)
- LOC104448610 (trifunctional UDP-glucose 4,6-dehydratase/UDP-4-keto-6-deoxy-D-glucose 3,5-epimerase/UDP-4-keto-L-rhamnose-reductase RHM1)

UDP-L-arabinose (7):
LOC104425163, LOC104419440, LOC104441235, Eucgr.B00630, LOC104437270, Eucgr.B01380, LOC104426033

UDP-D-glucose 4-epimerase (3):
- LOC104441663 (UDP-glucose 4-epimerase GEPI48)
- LOC104441788 (bifunctional UDP-glucose 4-epimerase and UDP-xylose 4-epimerase 1)
- LOC104443997 (UDP-glucose 4-epimerase GEPI48)

UDP-N-acetylglucosamine (10):
- Eucgr.H01403
- Eucgr.H01405
- Eucgr.H01630
- Eucgr.H01633
- Eucgr.H01634
- LOC104425642 (glucosamine 6-phosphate N-acetyltransferase)
- LOC104433504 (N-acetyl-D-glucosamine kinase)
- LOC104441983 (phosphoacetylglucosamine mutase)
- LOC104445823 (UDP-N-acetylglucosamine diphosphorylase 2)
- LOC104457087 (glutamine--fructose-6-phosphate aminotransferase [isomerizing] 2)

MapMan bin: Carbohydrate metabolism > nucleotide sugar biosynthesis
Identifier: 3.13
Parent bin: Carbohydrate metabolism
Child terms with annotated genes: Carbohydrate metabolism > nucleotide sugar biosynthesis > GDP-D-mannose biosynthesis (4); Carbohydrate metabolism > nucleotide sugar biosynthesis > GDP-L-fucose biosynthesis (3); Carbohydrate metabolism > nucleotide sugar biosynthesis > UDP-D-glucuronic acid biosynthesis (7); Carbohydrate metabolism > nucleotide sugar biosynthesis > UDP-D-galacturonic acid biosynthesis (7); Carbohydrate metabolism > nucleotide sugar biosynthesis > UDP-D-xylose biosynthesis (8); Carbohydrate metabolism > nucleotide sugar biosynthesis > nucleotide rhamnose biosynthesis (4); Carbohydrate metabolism > nucleotide sugar biosynthesis > UDP-L-arabinose biosynthesis (7); Carbohydrate metabolism > nucleotide sugar biosynthesis > UDP-D-glucose 4-epimerase (3); Carbohydrate metabolism > nucleotide sugar biosynthesis > UDP-N-acetylglucosamine biosynthesis (10)
